Photosynthesis > photophosphorylation > chlororespiration > NADH dehydrogenase-like (NDH) complex > assembly and maintenance > assembly factor (CRR7)
Oryza sativa Kitaake, MapMan bin assignment (PLAZA 5.0)

Identifier: 1.1.8.1.6.6
Parent bin: Photosynthesis > photophosphorylation > chlororespiration > NADH dehydrogenase-like (NDH) complex > assembly and maintenance

Genes assigned to this bin (1):
- OsKitaake01g335700
